EMBL GEMs Nonomuraea jiangxiensis CGMCC 4 6533: Alanine and Aspartate Metabolism
Organism: Nonomuraea jiangxiensis CGMCC 4 6533
8 reactions and 12 genes.
The model file names no subsystems; reactions are grouped by the subsystem or pathway that their identifiers have in BiGG, VMH, KEGG or MetaCyc, so a group may be only a fragment of its pathway.

reaction | equation | compartment | EC | gene rule | PMID
ALAR: Alanine racemase | L-Alanine ⇌ D-Alanine | cytosol | 5.1.1.1 | WP_090930423.1 | -
DAAD: D-Amino acid dehydrogenase | D-Alanine + Flavin adenine dinucleotide oxidized + H2O → Flavin adenine dinucleotide reduced + Ammonium + Pyruvate | cytosol | 1.4.99.1 | WP_090931320.1 | -
ALATA_L: L-alanine transaminase | 2-Oxoglutarate + L-Alanine ⇌ L-Glutamate + Pyruvate | cytosol | 2.6.1.2 | WP_090937798.1 | -
ASPTA: Aspartate transaminase | 2-Oxoglutarate + L-Aspartate ⇌ L-Glutamate + Oxaloacetate | cytosol | 2.6.1.1 | WP_090930468.1 or WP_090932268.1 or WP_090942706.1 or WP_090944694.1 or WP_090946900.1 | -
ASNNpp: L-asparaginase | L-Asparagine + H2O → L-Aspartate + Ammonium | periplasm | 3.5.1.38 | WP_090931162.1 | -
ASNN: L-asparaginase | L-Asparagine + H2O → L-Aspartate + Ammonium | cytosol | 3.5.1.38 | WP_090931162.1 or WP_090931672.1 | -
ASNS1: Asparagine synthase (glutamine-hydrolysing) | L-Aspartate + ATP + L-Glutamine + H2O → AMP + L-Asparagine + L-Glutamate + H+ + Diphosphate | cytosol | 6.3.5.4 | WP_090928619.1 | -
ASPO1: L-aspartate oxidase | L-Aspartate + H2O + O2 → Hydrogen peroxide + Ammonium + Oxaloacetate | cytosol | 1.4.3.2 | WP_090937173.1 | -

Genes: WP_090930423.1, WP_090937798.1, WP_090931162.1, WP_090931672.1, WP_090928619.1, WP_090937173.1, WP_090930468.1, WP_090932268.1, WP_090942706.1, WP_090944694.1, WP_090946900.1, WP_090931320.1